A KEGG organism pathway
Organism: Peribacillus simplex (Prokaryotes > Bacteria > Bacilli > Peribacillus)
Projected from a reference pathway through KEGG orthologs, so not all of it need apply to this organism.

Reactions
  2-Hydroxy-2,4-pentadienoate => 4-Hydroxy-2-oxopentanoate. 2-Hydroxy-2,4-pentadienoate + H2O <=> 4-Hydroxy-2-oxopentanoate (R02601, EC 4.2.1.80). Catalysed by 2-keto-4-pentenoate hydratase: UP17_10515.
  4-Hydroxy-2-oxopentanoate => Pyruvate + Acetaldehyde. Acetaldehyde + Pyruvate <=> 4-Hydroxy-2-oxopentanoate (R00750, EC 4.1.3.39). Catalysed by 4-hydroxy 2-oxovalerate aldolase: UP17_10525.
  Acetaldehyde => Acetyl-CoA. Acetaldehyde + CoA + NAD+ <=> Acetyl-CoA + NADH + H+ (R00228, EC 1.2.1.10). Catalysed by acetaldehyde/propanal dehydrogenase: UP17_10520.
  2-Hydroxymuconate <=> gamma-Oxalocrotonate (R03966, EC 5.3.2.6). Catalysed by 4-oxalocrotonate tautomerase: UP17_24390.
  gamma-Oxalocrotonate => 2-Hydroxy-2,4-pentadienoate. gamma-Oxalocrotonate <=> 2-Hydroxy-2,4-pentadienoate + CO2 (R02602, EC 4.1.1.77). Catalysed by 2-oxo-3-hexenedioate decarboxylase: UP17_10530.

The pathway described above: Dioxin degradation - Peribacillus simplex
KEGG pathway bsj00621
Class: Metabolism > Xenobiotics biodegradation and metabolism
